Small cell lung cancer (SBML model, repository biomodels-net/path2models)

Organism: Homo sapiens
Annotated as: KEGG hsa05222

Model of “Small cell lung cancer” in “Homo sapiens (human)”
Lung cancer is a leading cause of cancer death among men and women in industrialized countries. Small cell lung carcinoma (SCLC) is a highly aggressive neoplasm, which accounts for approximately 25% of all lung cancer cases. Molecular mechanisms altered in SCLC include induced expression of oncogene, MYC, and loss of tumorsuppressor genes, such as p53, PTEN, RB, and FHIT. The overexpression of MYC proteins in SCLC is largely a result of gene amplification. Such overexpression leads to more rapid proliferation and loss of terminal differentiation. Mutation or deletion of p53 or PTEN can lead to more rapid proliferation and reduced apoptosis. The retinoblastoma gene RB1 encodes a nuclear phosphoprotein that helps to regulate cell-cycle progression. The fragile histidine triad gene FHIT encodes the enzyme diadenosine triphosphate hydrolase, which is thought to have an indirect role in proapoptosis and cell-cycle control.
Original Entry
KGML comment: “Creation date: Oct 19, 2010 14:16:12 +0900 (JST)”
KGML version was: 0.71

Compartments: Small cell lung cancer (size 1)

Species
- p53 signaling pathway: symbol qual_p53_signaling_pathway; KEGG hsa04115. Original Kegg Entry p53 signaling pathway - Homo sapiens (human)
- CCNE: symbol qual_CCNE; KEGG hsa:898; KEGG hsa:9134; GeneID 898; GeneID 9134; OMIM:123837; OMIM:603775; Ensembl ENSG00000105173; Ensembl ENSG00000175305. Original Kegg Entry Description for “CCNE1, CCNE”: cyclin E1 Description for “CCNE2, CYCE2”: cyclin E2
- CDK2: symbol qual_CDK2; KEGG hsa:1017; GeneID 1017; OMIM:116953; Ensembl ENSG00000123374; UniProt P24941 CDK2; hgnc HGNC:1771; EC 2.7.11.22. Original Kegg Entry Description for “CDK2, p33(CDK2)”: cyclin-dependent kinase 2 (EC:2.7.11.22)
- CCND1: symbol qual_CCND1; KEGG hsa:595; GeneID 595; OMIM:168461; Ensembl ENSG00000110092; UniProt P24385 CCND1; UniProt Q6FI00; hgnc HGNC:1582. Original Kegg Entry Description for “CCND1, BCL1, D11S287E, PRAD1, U21B31”: cyclin D1
- Apoptosis: symbol qual_Apoptosis; KEGG hsa04210; GO:0006915. Original Kegg Entry Apoptosis - Homo sapiens (human)
- ECM-receptor interaction: symbol qual_ECMreceptor_interaction; KEGG hsa04512; GO:0005201. Original Kegg Entry ECM-receptor interaction - Homo sapiens (human)
- Focal adhesion: symbol qual_Focal_adhesion; KEGG hsa04510; GO:0005925. Original Kegg Entry Focal adhesion - Homo sapiens (human)
- ITGB1: symbol qual_ITGB1; KEGG hsa:3688; GeneID 3688; OMIM:135630; Ensembl ENSG00000150093; UniProt P05556 ITGB1; hgnc HGNC:6153. Original Kegg Entry Description for “ITGB1, CD29, FNRB, GPIIA, MDF2, MSK12, VLA-BETA, VLAB”: integrin, beta 1 (fibronectin receptor, beta polypeptide, antigen CD29 includes MDF2, MSK12)
- ITGA: symbol qual_ITGA; KEGG hsa:3655; KEGG hsa:3673; KEGG hsa:3674; KEGG hsa:3675; KEGG hsa:3685; GeneID 3655; GeneID 3673; GeneID 3674. Original Kegg Entry Description for “ITGA6, CD49f, DKFZp686J01244, FLJ18737, ITGA6B, VLA-6”: integrin, alpha 6 Description for “ITGA2, BDPLT9, BR, CD49B, GPIa, VLA-2, VLAA2”: integrin, alpha 2 (CD49B, alpha 2 subunit of VLA-2 receptor) Description for “ITGA2B, BDPLT2, CD41, CD41B, GP2B, GPIIb, GT, GTA, HPA3”: integrin, alpha 2b (platelet glycoprotein IIb of IIb/IIIa complex, antigen CD41) Description for “ITGA3, CD49C, FLJ34631, FLJ34704, GAP-B3, GAPB3, MSK18, VCA-2, VL3A, VLA3a”: integrin, alpha 3 (antigen CD49C, alpha 3 subunit of VLA-3 receptor) Description for “ITGAV, CD51, DKFZp686A08142,
- PIAS: symbol qual_PIAS; KEGG hsa:10401; KEGG hsa:51588; KEGG hsa:8554; KEGG hsa:9063; GeneID 10401; GeneID 51588; GeneID 8554; GeneID 9063. Original Kegg Entry Description for “PIAS3, FLJ14651, ZMIZ5”: protein inhibitor of activated STAT, 3 Description for “PIAS4, FLJ12419, MGC35296, PIASY, Piasg, ZMIZ6”: protein inhibitor of activated STAT, 4 Description for “PIAS1, DDXBP1, GBP, GU/RH-II, MGC141878, MGC141879, ZMIZ3”: protein inhibitor of activated STAT, 1 Description for “PIAS2, ARIP3, DIP, MGC102682, MIZ, MIZ1, PIASX, PIASX-ALPHA, PIASX-BETA, SIZ2, ZMIZ4”: protein inhibitor of activated STAT, 2
- Phosphatidylinositol-3,4,5-trisphosphate: symbol qual_Phosphatidylinositol345trisphosphate; KEGG C05981; CHEBI:16618. Original Kegg Entry 1,2-Diacyl-sn-glycero-3-phospho-(1'-myo-inositol-3',4',5'-bisphosphate) All given names: Phosphatidylinositol-3,4,5-trisphosphate 1-Phosphatidyl-1D-myo-inositol 3,4,5-trisphosphate 1,2-Diacyl-sn-glycero-3-phospho-(1'-myo-inositol-3',4',5'-bisphosphate) Formula: C11H20O22P4R2
- Tretin M: symbol qual_Tretin_M; KEGG C00777; KEGG C15493; CHEBI:15367; CHEBI:35291. Original Kegg Entry all-trans-Vitamin A1 acid All given names: Retinoate Retinoic acid Vitamin A acid all-trans-Retinoate Acide retinoique (French) (DSL) Tretinoine (French) (EINECS) 3,7-Dimethyl-9-(2,6,6-trimethyl-1-cyclohexene-1-yl)-2,4,6,8-nonatetraenoic acid (ECL) (all-E)-3,7-Dimethyl-9-(2,6,6-trimethyl-1-cyclohexen-1-yl)-2,4,6,8-nonatetraenoic acid beta-Retinoic acid AGN 100335 all-(E)-Retinoic acid all-trans-beta-Retinoic acid all-trans-Retinoic acid all-trans-Tretinoin all-trans-Vitamin A acid Ro 1-5488 trans-Retinoic acid Tretin M all-trans-Vitamin A1 acid Formula: C20H28O2 9-cis-Retin
- CDKN1B: symbol qual_CDKN1B; KEGG hsa:1027; GeneID 1027; OMIM:600778; Ensembl ENSG00000111276; UniProt P46527 CDKN1B; UniProt Q6I9V6; hgnc HGNC:1785. Original Kegg Entry Description for “CDKN1B, CDKN4, KIP1, MEN1B, MEN4, P27KIP1”: cyclin-dependent kinase inhibitor 1B (p27, Kip1)
- RXR: symbol qual_RXR; KEGG hsa:6256; KEGG hsa:6257; KEGG hsa:6258; GeneID 6256; GeneID 6257; GeneID 6258; OMIM:180245; OMIM:180246. Original Kegg Entry Description for “RXRA, FLJ00280, FLJ00318, FLJ16020, FLJ16733, MGC102720, NR2B1”: retinoid X receptor, alpha Description for “RXRB, DAUDI6, H-2RIIBP, MGC1831, NR2B2, RCoR-1”: retinoid X receptor, beta Description for “RXRG, NR2B3, RXRC”: retinoid X receptor, gamma
- RARB: symbol qual_RARB; KEGG hsa:5915; GeneID 5915; OMIM:180220; Ensembl ENSG00000077092; UniProt P10826 RARB; UniProt F1D8S6; UniProt Q5QHG3; hgnc HGNC:9865. Original Kegg Entry Description for “RARB, HAP, NR1B2, RRB2”: retinoic acid receptor, beta
- TP53: symbol qual_TP53; KEGG hsa:7157; GeneID 7157; OMIM:191170; Ensembl ENSG00000141510; UniProt P04637 TP53; UniProt Q53GA5; hgnc HGNC:11998. Original Kegg Entry Description for “TP53, FLJ92943, LFS1, P53, TRP53”: tumor protein p53
- AKT: symbol qual_AKT; KEGG hsa:10000; KEGG hsa:207; KEGG hsa:208; GeneID 10000; GeneID 207; GeneID 208; OMIM:611223; OMIM:164730. Original Kegg Entry Description for “AKT3, DKFZp434N0250, PKB-GAMMA, PKBG, PRKBG, RAC-PK-gamma, RAC-gamma, STK-2”: v-akt murine thymoma viral oncogene homolog 3 (protein kinase B, gamma) (EC:2.7.11.1) Description for “AKT1, AKT, MGC99656, PKB, PKB-ALPHA, PRKBA, RAC, RAC-ALPHA”: v-akt murine thymoma viral oncogene homolog 1 Description for “AKT2, PKBB, PKBBETA, PRKBB, RAC-BETA”: v-akt murine thymoma viral oncogene homolog 2
- CKS1B: symbol qual_CKS1B; KEGG hsa:1163; GeneID 1163; OMIM:116900; Ensembl ENSG00000173207; UniProt P61024 CKS1B; UniProt Q5T178; hgnc HGNC:19083. Original Kegg Entry Description for “CKS1B, CKS1, PNAS-16, PNAS-18, ckshs1”: CDC28 protein kinase regulatory subunit 1B
- CASP9: symbol qual_CASP9; KEGG hsa:842; GeneID 842; OMIM:602234; Ensembl ENSG00000132906; UniProt P55211 CASP9; UniProt Q59GG2; UniProt B4E1A3 CASP9; hgnc HGNC:1511. Original Kegg Entry Description for “CASP9, APAF-3, APAF3, CASPASE-9c, ICE-LAP6, MCH6, PPP1R56”: caspase 9, apoptosis-related cysteine peptidase
- APAF1: symbol qual_APAF1; KEGG hsa:317; GeneID 317; OMIM:602233; Ensembl ENSG00000120868; UniProt O14727 APAF1; hgnc HGNC:576. Original Kegg Entry Description for “APAF1, APAF-1, CED4, DKFZp781B1145”: apoptotic peptidase activating factor 1
- MAX: symbol qual_MAX; KEGG hsa:4149; GeneID 4149; OMIM:154950; Ensembl ENSG00000125952; UniProt P61244 MAX; UniProt Q8TAX8; UniProt Q96CY8 MAX; UniProt Q14803 MAX. Original Kegg Entry Description for “MAX, MGC10775, MGC11225, MGC18164, MGC34679, MGC36767, bHLHd4, bHLHd5, bHLHd6, bHLHd7, bHLHd8, orf1”: MYC associated factor X
- MYC: symbol qual_MYC; KEGG hsa:4609; GeneID 4609; OMIM:190080; Ensembl ENSG00000136997; UniProt P01106 MYC; hgnc HGNC:7553. Original Kegg Entry Description for “MYC, MRTL, bHLHe39, c-Myc”: v-myc myelocytomatosis viral oncogene homolog (avian)
- PTEN: symbol qual_PTEN; KEGG hsa:5728; GeneID 5728; OMIM:601728; Ensembl ENSG00000171862; UniProt P60484 PTEN; UniProt F6KD01; hgnc HGNC:9588; EC 3.1.3.67. Original Kegg Entry Description for “PTEN, 10q23del, BZS, DEC, GLM2, MGC11227, MHAM, MMAC1, PTEN1, TEP1”: phosphatase and tensin homolog
- PIK3: symbol qual_PIK3; KEGG hsa:23533; KEGG hsa:5290; KEGG hsa:5291; KEGG hsa:5293; KEGG hsa:5294; KEGG hsa:5295; KEGG hsa:5296; KEGG hsa:8503. Original Kegg Entry Description for “PIK3R5, F730038I15Rik, FLJ26116, FOAP-2, P101-PI3K, p101”: phosphoinositide-3-kinase, regulatory subunit 5 Description for “PIK3CA, MGC142161, MGC142163, PI3K, p110-alpha”: phosphoinositide-3-kinase, catalytic, alpha polypeptide Description for “PIK3CB, DKFZp779K1237, MGC133043, P110BETA, PI3K, PI3KBETA, PIK3C1”: phosphoinositide-3-kinase, catalytic, beta polypeptide (EC:2.7.1.153) Description for “PIK3CD, P110DELTA, PI3K, p110D”: phosphoinositide-3-kinase, catalytic, delta polypeptide (EC:2.7.1.153) Description for “PIK3CG, PI3CG, PI3K, PI3Kgamma, PIK3”: p
- PTK2: symbol qual_PTK2; KEGG hsa:5747; GeneID 5747; OMIM:600758; Ensembl ENSG00000169398; UniProt Q05397 PTK2; UniProt B4E2N6 PTK2; UniProt Q59GM6; UniProt Q658W2. Original Kegg Entry Description for “PTK2, FADK, FAK, FAK1, FRNK, PPP1R71, pp125FAK”: PTK2 protein tyrosine kinase 2
- FHIT: symbol qual_FHIT; KEGG hsa:2272; GeneID 2272; OMIM:601153; Ensembl ENSG00000189283; UniProt P49789 FHIT; UniProt A8K1A9 FHIT; UniProt Q45QG9 FHIT; hgnc HGNC:3701. Original Kegg Entry Description for “FHIT, AP3Aase, FRA3B”: fragile histidine triad gene (EC:3.6.1.29)
- CYCS: symbol qual_CYCS; KEGG hsa:54205; GeneID 54205; OMIM:123970; Ensembl ENSG00000172115; UniProt P99999 CYCS; hgnc HGNC:19986. Original Kegg Entry Description for “CYCS, CYC, HCS, THC4”: cytochrome c, somatic
- COL4A4: symbol qual_COL4A4; KEGG hsa:10319; KEGG hsa:1282; KEGG hsa:1284; KEGG hsa:1286; KEGG hsa:1287; KEGG hsa:1288; KEGG hsa:22798; KEGG hsa:2335. Original Kegg Entry Description for “LAMC3, DKFZp434E202, OCCM”: laminin, gamma 3 Description for “COL4A1, arresten”: collagen, type IV, alpha 1 Description for “COL4A2, DKFZp686I14213, FLJ22259”: collagen, type IV, alpha 2 Description for “COL4A4, CA44”: collagen, type IV, alpha 4 Description for “COL4A5, ASLN, ATS, CA54, MGC167109, MGC42377”: collagen, type IV, alpha 5 Description for “COL4A6, CXDELq22.3, DELXq22.3, MGC88184”: collagen, type IV, alpha 6 Description for “LAMB4”: laminin, beta 4 Description for “FN1, CIG, DKFZp686F10164, DKFZp686H0342, DKFZp686I1370, DKFZp686O13149, ED-B, FINC
- Cell cycle: symbol qual_Cell_cycle; KEGG hsa04110; GO:0000278. Original Kegg Entry Cell cycle - Homo sapiens (human)
- XIAP: symbol qual_XIAP; KEGG hsa:329; KEGG hsa:330; KEGG hsa:331; GeneID 329; GeneID 330; GeneID 331; OMIM:601712; OMIM:601721. Original Kegg Entry Description for “BIRC2, API1, HIAP2, Hiap-2, MIHB, RNF48, c-IAP1, cIAP1”: baculoviral IAP repeat containing 2 Description for “BIRC3, AIP1, API2, CIAP2, HAIP1, HIAP1, MALT2, MIHC, RNF49, c-IAP2”: baculoviral IAP repeat containing 3 Description for “XIAP, API3, BIRC4, FLJ26913, IAP-3, ILP1, MIHA, XLP2, hIAP-3, hIAP3”: X-linked inhibitor of apoptosis
- BCL2: symbol qual_BCL2; KEGG hsa:596; GeneID 596; OMIM:151430; Ensembl ENSG00000171791; UniProt P10415 BCL2; UniProt C9JHD5 BCL2; hgnc HGNC:990. Original Kegg Entry Description for “BCL2, Bcl-2, PPP1R50”: B-cell CLL/lymphoma 2
- NOS2: symbol qual_NOS2; KEGG hsa:4843; GeneID 4843; OMIM:163730; Ensembl ENSG00000007171; UniProt P35228 NOS2; hgnc HGNC:7873; EC 1.14.13.39. Original Kegg Entry Description for “NOS2, HEP-NOS, INOS, NOS, NOS2A”: nitric oxide synthase 2, inducible
- PTGS2: symbol qual_PTGS2; KEGG hsa:5743; GeneID 5743; OMIM:600262; Ensembl ENSG00000073756; UniProt P35354 PTGS2; hgnc HGNC:9605; EC 1.14.99.1. Original Kegg Entry Description for “PTGS2, COX-2, COX2, GRIPGHS, PGG/HS, PGHS-2, PHS-2, hCox-2”: prostaglandin-endoperoxide synthase 2 (prostaglandin G/H synthase and cyclooxygenase)
- IKBKG: symbol qual_IKBKG; KEGG hsa:1147; KEGG hsa:3551; KEGG hsa:8517; GeneID 1147; GeneID 3551; GeneID 8517; OMIM:600664; OMIM:603258. Original Kegg Entry Description for “CHUK, IKBKA, IKK-alpha, IKK1, IKKA, NFKBIKA, TCF16”: conserved helix-loop-helix ubiquitous kinase Description for “IKBKB, FLJ33771, FLJ36218, FLJ38368, FLJ40509, IKK-beta, IKK2, IKKB, MGC131801, NFKBIKB”: inhibitor of kappa light polypeptide gene enhancer in B-cells, kinase beta (EC:2.7.11.10) Description for “IKBKG, AMCBX1, FIP-3, FIP3, Fip3p, IKK-gamma, IP, IP1, IP2, IPD2, NEMO”: inhibitor of kappa light polypeptide gene enhancer in B-cells, kinase gamma
- NFKBIA: symbol qual_NFKBIA; KEGG hsa:4792; GeneID 4792; OMIM:164008; Ensembl ENSG00000100906; UniProt P25963 NFKBIA; hgnc HGNC:7797. Original Kegg Entry Description for “NFKBIA, IKBA, MAD-3, NFKBI”: nuclear factor of kappa light polypeptide gene enhancer in B-cells inhibitor, alpha
- BCL2L1: symbol qual_BCL2L1; KEGG hsa:598; GeneID 598; OMIM:600039; Ensembl ENSG00000171552; UniProt Q07817 BCL2L1; UniProt Q5TE63; hgnc HGNC:992. Original Kegg Entry Description for “BCL2L1, BCL-XL/S, BCL2L, BCLX, BCLXL, BCLXS, Bcl-X, DKFZp781P2092, PPP1R52, bcl-xL, bcl-xS”: BCL2-like 1
- TRAF: symbol qual_TRAF; KEGG hsa:7185; KEGG hsa:7186; KEGG hsa:7187; KEGG hsa:7188; KEGG hsa:7189; KEGG hsa:9618; GeneID 7185; GeneID 7186. Original Kegg Entry Description for “TRAF1, EBI6, MGC:10353”: TNF receptor-associated factor 1 Description for “TRAF2, MGC:45012, TRAP, TRAP3”: TNF receptor-associated factor 2 Description for “TRAF3, CAP-1, CD40bp, CRAF1, LAP1”: TNF receptor-associated factor 3 Description for “TRAF5, MGC:39780, RNF84”: TNF receptor-associated factor 5 Description for “TRAF6, MGC:3310, RNF85”: TNF receptor-associated factor 6 Description for “TRAF4, CART1, MLN62, RNF83”: TNF receptor-associated factor 4
- E2F: symbol qual_E2F; KEGG hsa:1869; KEGG hsa:1870; KEGG hsa:1871; GeneID 1869; GeneID 1870; GeneID 1871; OMIM:189971; OMIM:600426. Original Kegg Entry Description for “E2F1, E2F-1, RBAP1, RBBP3, RBP3”: E2F transcription factor 1 Description for “E2F2, E2F-2”: E2F transcription factor 2 Description for “E2F3, DKFZp686C18211, E2F-3, KIAA0075, MGC104598”: E2F transcription factor 3
- CDK: symbol qual_CDK; KEGG hsa:1019; KEGG hsa:1021; GeneID 1019; GeneID 1021; OMIM:123829; OMIM:603368; Ensembl ENSG00000135446; Ensembl ENSG00000105810. Original Kegg Entry Description for “CDK4, CMM3, MGC14458, PSK-J3”: cyclin-dependent kinase 4 Description for “CDK6, MGC59692, PLSTIRE”: cyclin-dependent kinase 6 (EC:2.7.11.22)
- RELA: symbol qual_RELA; KEGG hsa:4790; KEGG hsa:5970; GeneID 4790; GeneID 5970; OMIM:164011; OMIM:164014; Ensembl ENSG00000109320; Ensembl ENSG00000173039. Original Kegg Entry Description for “NFKB1, DKFZp686C01211, EBP-1, KBF1, MGC54151, NF-kappa-B, NF-kappaB, NFKB-p105, NFKB-p50, NFkappaB, p105, p50”: nuclear factor of kappa light polypeptide gene enhancer in B-cells 1 Description for “RELA, MGC131774, NFKB3, p65”: v-rel reticuloendotheliosis viral oncogene homolog A (avian)
- RB1: symbol qual_RB1; KEGG hsa:5925; GeneID 5925; OMIM:614041; Ensembl ENSG00000139687; UniProt P06400 RB1; hgnc HGNC:9884. Original Kegg Entry Description for “RB1, OSRC, RB, p105-Rb, pRb, pp110”: retinoblastoma 1
- SKP2: symbol qual_SKP2; KEGG hsa:6502; GeneID 6502; OMIM:601436; Ensembl ENSG00000145604; UniProt Q13309 SKP2; UniProt B4DJT4 SKP2; hgnc HGNC:10901. Original Kegg Entry Description for “SKP2, FBL1, FBXL1, FLB1, MGC1366”: S-phase kinase-associated protein 2 (p45)
- CDKN2B: symbol qual_CDKN2B; KEGG hsa:1030; GeneID 1030; OMIM:600431; Ensembl ENSG00000147883; UniProt P42772 CDKN2B; UniProt O15125 CDKN2B; hgnc HGNC:1788. Original Kegg Entry Description for “CDKN2B, CDK4I, INK4B, MTS2, P15, TP15, p15INK4b”: cyclin-dependent kinase inhibitor 2B (p15, inhibits CDK4)
- undefined: symbol qual_undefined; KEGG hsa:3688; KEGG hsa:3655; KEGG hsa:3673; KEGG hsa:3674; KEGG hsa:3675; KEGG hsa:3685. Original Kegg Entry This species is a group, consisting of 2 components: ITGB1 ITGA

Logical rules
- AKT: 
   inputs: PIK3 (regulates)
- SKP2: 
   inputs: CKS1B (activates)
- undefined: 
   inputs: COL4A4 (activates)
- PTK2: 
   inputs: undefined (activates)
- PIK3: 
   inputs: PTK2 (activates)
- IKBKG: 
   inputs: AKT (activates)
- NFKBIA: 
   inputs: IKBKG (activates)
- RB1: 
   inputs: undefined (activates)
- RB1: 
   inputs: undefined (activates)
- CDKN2B: 
   inputs: PIAS (activates)
- undefined: 
   inputs: undefined (activates)
- CCND1: 
   inputs: RELA (activates)
- XIAP: 
   inputs: RELA (activates)
- BCL2L1: 
   inputs: RELA (activates)
- TRAF: 
   inputs: RELA (activates)
- PTGS2: 
   inputs: RELA (activates)
- NOS2: 
   inputs: RELA (activates)
- CDKN1B: 
   inputs: SKP2 (inhibits)
- undefined: 
   inputs: CDKN1B (inhibits)
- RB1: 
   inputs: E2F (regulates)
- RELA: 
   inputs: NFKBIA (regulates)
- CKS1B: 
   inputs: undefined (activates)
- undefined: 
   inputs: CDKN2B (inhibits)
- undefined: 
   inputs: Tretin M (regulates)
- CASP9: 
   inputs: CYCS (regulates)
- CASP9: 
   inputs: APAF1 (regulates)
- Phosphatidylinositol-3,4,5-trisphosphate: 
   inputs: PTEN (regulates)
- PIAS: 
   inputs: undefined (inhibits)